Pyrroloquinoline quinone biosynthesis in Marinobacter excellens LAMA 842

Class: Cofactor biosynthesis. Proteins placed by automatic annotation (unreviewed entries).

Member: pyrroloquinoline-quinone synthase (EC 1.3.3.11). Genes: pqqC (J122_118, A0A137SI27)
  6-(2-amino-2-carboxyethyl)-7,8-dioxo-1,2,3,4,7,8-hexahydroquinoline-2,4-dicarboxylate + 3 O2 = pyrroloquinoline quinone + 2 H2O2 + 2 H2O + H(+) [RHEA:10692]
Member: PqqA peptide cyclase (EC 1.21.98.4). Genes: pqqE (J122_116, A0A137SI16)
  [PQQ precursor protein] + S-adenosyl-L-methionine = E-Y cross-linked-[PQQ precursor protein] + 5'-deoxyadenosine + L-methionine + H(+) [RHEA:56836]
Other members. Genes: pqqD (J122_117, A0A137SI17), pqqB (J122_119, A0A137SI25)
